Pathway: Nucleocytoplasmic transport - Moniliophthora roreri
KEGG pathway mrr03013
Organism: Moniliophthora roreri (Eukaryotes > Fungi > Basidiomycetes > Agaricomycetes)
Genes are placed on KEGG's reference pathway by orthology. The organism may not use every step.
Class: Genetic Information Processing > Translation

## Genes
* Moror_10713: poly + mrna-nucleus export-related protein [K18723]
* Moror_12901: atp-dependent rna helicase dbp5 [K18655; EC 5.6.2.7]
* Moror_11324: poly + rna export protein [K14298]
* Moror_13816: nucleoporin nup189 [K14297]
* Moror_10730: nucleoporin nup189 [K14297]
* Moror_3994: ran gtpase-activating protein 1 [K14319]
* Moror_1043: ubiquitin-conjugating enzyme 9 [K10577]
* Moror_14153: hypothetical protein [K14304]
* Moror_10520: vesicle budding-related protein [K14004]
* Moror_11507: nuclear pore complex protein [K14301]
* Moror_8031: methyltransferase type 11 [K14300]
* Moror_11142: nuclear pore protein seh1 [K14299]
* Moror_9628: elys protein [K25129]
* Moror_17551: nuclear pore glycoprotein p62 [K14306]
* Moror_3912: nucleoporin nup45 [K14307]
* Moror_10856: nucleoporin nup44 [K14308]
* Moror_772: nucleoporin [K14310]
* Moror_7196: hypothetical protein [K14311]
* Moror_946: nucleoporin [K14312]
* Moror_13329: nucleoporin-interacting protein nic96 [K14309]
* Moror_4458: nucleoporin nup40 [K14313]
* Moror_4484: transmembrane protein 48 [K14315]
* Moror_16433: nucleoporin [K18725]
* Moror_198: endoplasmic reticulum protein [K20724]
* Moror_4002: filament-forming protein [K09291]
* Moror_6857: nucleoporin nsp1 [K18722]
* Moror_9475: hypothetical protein [K18721]
* Moror_921: karyopherin alpha [K15042]
* Moror_12970: karyopherin kap95 [K14293]
* Moror_17892: importin beta-2 subunit [K18752]
* Moror_9720: importin beta-2 [K18752]
* Moror_926: mrna transport regulator [K15436]
* Moror_14108: importin beta-4 [K20221]
* Moror_743: importin subunit beta-3 [K20222]
* Moror_744: importin subunit beta-3 [K20222]
* Moror_5894: nonsense-mediated mrna decay protein [K20223]
* Moror_1717: importin 9 [K20224]
* Moror_8055: importin 11 [K25201]
* Moror_17284: importin 13 [K25202]
* Moror_16517: hypothetical protein [K13151]
* Moror_6503: nuclear export receptor crm1 [K14290]
* Moror_4970: importin-alpha export [K18423]
* Moror_17106: hypothetical protein [K14288]
* Moror_7954: gtp-binding nuclear protein gsp1 ran [K07936]
* Moror_15267: elongation factor 1-alpha [K03231]
* Moror_8845: cap binding protein 80-pb [K12882]
* Moror_6475: small subunit of nuclear cap-binding protein complex [K12883]
* Moror_6630: nonsense-mediated mrna decay protein 3 [K07562]
* Moror_8399: rna-binding protein 8a [K12876]
* Moror_5036: mago nashi domain protein [K12877]
* Moror_8119: eukaryotic translation initiation factor eif-4a [K13025; EC 5.6.2.7]
* Moror_12826: histone deacetylase complex protein [K14324]
* Moror_17647: hypothetical protein [K14325]
* Moror_4988: rna annealing factor [K12881]
* Moror_6219: rna annealing protein [K12881]
* Moror_7683: tho complex subunit 4-a-like [K12881]
* Moror_7746: atp-dependent helicase nam7 [K14326; EC 5.6.2.5, 5.6.2.3]
* Moror_6369: nonsense-mediated mrna decay factor [K14327]
* Moror_5626: hypothetical protein [K14328]
* Moror_12349: mrna export receptor mex67 [K14284]
* Moror_16014: ntf2-related export protein 1-like [K14285]
* Moror_13182: atp-dependent rna helicase sub2 [K12812; EC 5.6.2.7]
* Moror_3102: hypothetical protein [K13171]
* Moror_17499: rna binding protein [K14294]
* Moror_1696: udp-glucose epimerase [K12878]
* Moror_1420: tho2 protein [K12879]
* Moror_7363: fms interacting protein [K13174]
* Moror_8067: tho complex 7 [K13176]
* Moror_13853: tho complex 3 [K12880]
